Arginine and proline metabolism - Pseudobacillus badius
KEGG pathway bbad00330
Organism: Pseudobacillus badius (Prokaryotes > Bacteria > Bacilli > Pseudobacillus)
Genes are placed on KEGG's reference pathway by orthology. The organism may not use every step.
Class: Metabolism > Amino acid metabolism

[Polyamine biosynthesis, arginine => agmatine => putrescine => spermidine (module M00133, complete in this genome)]
Step 1: L-Arginine => Agmatine. L-Arginine <=> Agmatine + CO2 (R00566, EC 4.1.1.19). Catalysed by arginine decarboxylase: K7T73_05505.
Step 2: Agmatine => Putrescine. Agmatine + H2O <=> Putrescine + Urea (R01157, EC 3.5.3.11). Catalysed by agmatinase: speB (K7T73_18950), speB (K7T73_17050).
Step 3: New starting compound: S-Adenosyl-L-methionine => S-Adenosylmethioninamine. S-Adenosyl-L-methionine + H+ <=> S-Adenosylmethioninamine + CO2 (R00178, EC 4.1.1.50). Catalysed by S-adenosylmethionine decarboxylase: speD (K7T73_05015), speD (K7T73_14620).
Step 4: S-Adenosylmethioninamine + Putrescine => Spermidine. S-Adenosylmethioninamine + Putrescine <=> 5'-Methylthioadenosine + Spermidine (R01920, EC 2.5.1.16). Catalysed by spermidine synthase: speE (K7T73_18215), speE (K7T73_18955).

[Proline metabolism (module M00972, complete in this genome)]
Step 1: L-Ornithine <=> L-Glutamate 5-semialdehyde. L-Ornithine + 2-Oxoglutarate <=> L-Glutamate 5-semialdehyde + L-Glutamate (R00667, EC 2.6.1.13). Catalysed by ornithine--oxo-acid transaminase: K7T73_15680.
Step 2: L-Glutamate 5-semialdehyde <=> (S)-1-Pyrroline-5-carboxylate. L-Glutamate 5-semialdehyde <=> (S)-1-Pyrroline-5-carboxylate + H2O (R03314). Non-enzymatic.
Step 3: (S)-1-Pyrroline-5-carboxylate <=> L-Proline. L-Proline + NAD+ <=> (S)-1-Pyrroline-5-carboxylate + NADH + H+ (R01248, EC 1.5.1.2). Catalysed by pyrroline-5-carboxylate reductase: proC (K7T73_11965). Alternatively: L-Proline + NADP+ <=> (S)-1-Pyrroline-5-carboxylate + NADPH + H+ (R01251, EC 1.5.1.2). Catalysed by pyrroline-5-carboxylate reductase: proC.
Step 4: L-Proline => (S)-1-Pyrroline-5-carboxylate. L-Proline + Quinone <=> (S)-1-Pyrroline-5-carboxylate + Hydroquinone (R01253, EC 1.5.5.2). Catalysed by proline dehydrogenase: K7T73_02800, K7T73_20675.

[Proline biosynthesis, glutamate => proline (module M00015, complete in this genome)]
Step 1: L-Glutamate => L-Glutamyl 5-phosphate. ATP + L-Glutamate <=> ADP + L-Glutamyl 5-phosphate (R00239, EC 2.7.2.11). Catalysed by glutamate 5-kinase: proB (K7T73_08435).
Step 2: L-Glutamyl 5-phosphate => L-Glutamate 5-semialdehyde. L-Glutamate 5-semialdehyde + Orthophosphate + NADP+ <=> L-Glutamyl 5-phosphate + NADPH + H+ (R03313, EC 1.2.1.41). Catalysed by glutamate-5-semialdehyde dehydrogenase: K7T73_08440.
Step 3: L-Glutamate 5-semialdehyde <=> (S)-1-Pyrroline-5-carboxylate. L-Glutamate 5-semialdehyde <=> (S)-1-Pyrroline-5-carboxylate + H2O (R03314). Non-enzymatic.
Step 4: (S)-1-Pyrroline-5-carboxylate <=> L-Proline. Reaction R01251 (proC), as in step 3 of module M00972.

[GABA biosynthesis, eukaryotes, putrescine => GABA (module M00135, complete in this genome)]
Step 1: Putrescine => N-Acetylputrescine. Reaction R01156. No gene is listed for this step.
Step 2: N-Acetylputrescine => N4-Acetylaminobutanal. N-Acetylputrescine + H2O + Oxygen <=> N4-Acetylaminobutanal + Ammonia + Hydrogen peroxide (R04025, EC 1.4.3.4). Catalysed by monoamine oxidase: K7T73_10520.
Step 3: N4-Acetylaminobutanal => 4-Acetamidobutanoate. N4-Acetylaminobutanal + NAD+ + H2O <=> 4-Acetamidobutanoate + NADH + H+ (R05050, EC 1.2.1.3). Catalysed by aldehyde dehydrogenase (NAD+): K7T73_07535, K7T73_17840, K7T73_21160, K7T73_21280.
Step 4: 4-Acetamidobutanoate => 4-Aminobutanoate. Reaction R01987. No gene is listed for this step.

[Further reactions]
  gamma-L-Glutamylputrescine => gamma-Glutamyl-gamma-aminobutyraldehyde. gamma-L-Glutamylputrescine + H2O + Oxygen <=> gamma-Glutamyl-gamma-aminobutyraldehyde + Ammonia + Hydrogen peroxide (R07415, EC 1.4.3.-). Catalysed by gamma-glutamylputrescine oxidase: K7T73_02150.
  L-Glutamate 5-semialdehyde => L-Glutamate. L-Glutamate 5-semialdehyde + NADP+ + H2O <=> L-Glutamate + NADPH + H+ (R13148, EC 1.2.1.88). Catalysed by 1-pyrroline-5-carboxylate dehydrogenase: pruA (K7T73_02795), pruA (K7T73_15685).
  L-Arginine => L-Ornithine. L-Arginine + H2O <=> L-Ornithine + Urea (R00551, EC 3.5.3.1). Catalysed by arginase: rocF (K7T73_00955).
  N(omega)-Hydroxyarginine => Nitric oxide. 2 N(omega)-Hydroxyarginine + Reduced flavodoxin + 2 Oxygen <=> 2 L-Citrulline + 2 Nitric oxide + Oxidized flavodoxin + 2 H2O (R11713, EC 1.14.14.47). Catalysed by nitric-oxide synthase, bacterial: K7T73_03130.
  L-Arginine => N(omega)-Hydroxyarginine. 2 L-Arginine + 2 Reduced flavodoxin + 2 Oxygen <=> 2 N(omega)-Hydroxyarginine + 2 Oxidized flavodoxin + 2 H2O (R11712, EC 1.14.14.47). Catalysed by nitric-oxide synthase, bacterial: K7T73_03130.
  N-Carbamoylputrescine => Putrescine. N-Carbamoylputrescine + H2O <=> Putrescine + CO2 + Ammonia (R01152, EC 3.5.1.53). Catalysed by N-carbamoylputrescine amidase: K7T73_19180.
  4-Aminobutyraldehyde => 4-Aminobutanoate. 4-Aminobutyraldehyde + NADP+ + H2O <=> 4-Aminobutanoate + NADPH + H+ (R01986, EC 1.2.1.3). Catalysed by aldehyde dehydrogenase (NAD+): K7T73_07535, K7T73_17840, K7T73_21160, K7T73_21280.
  4-Aminobutyraldehyde => 4-Aminobutanoate. 4-Aminobutyraldehyde + NAD+ + H2O <=> 4-Aminobutanoate + NADH + H+ (R02549, EC 1.2.1.3). Catalysed by aldehyde dehydrogenase (NAD+): K7T73_07535, K7T73_17840, K7T73_21160, K7T73_21280.
  Putrescine => N-Acetylputrescine. Acetyl-CoA + Putrescine <=> CoA + N-Acetylputrescine (R01154, EC 2.3.1.57). Catalysed by diamine N-acetyltransferase: K7T73_04470, K7T73_09475.
  Putrescine => 4-Aminobutyraldehyde. Putrescine + 2-Oxoglutarate <=> 4-Aminobutyraldehyde + L-Glutamate (R01155, EC 2.6.1.82). Catalysed by putrescine aminotransferase: K7T73_01505, K7T73_02155.
  Putrescine => 4-Aminobutyraldehyde. Putrescine + Pyruvate <=> 4-Aminobutyraldehyde + L-Alanine (R08714, EC 2.6.1.113). Catalysed by putrescine---pyruvate transaminase: K7T73_04680, K7T73_11995.
  N-Methylhydantoin <=> N-Carbamoylsarcosine. ATP + N-Methylhydantoin + 2 H2O <=> ADP + Orthophosphate + N-Carbamoylsarcosine (R03187, EC 3.5.2.14). Catalysed by N-methylhydantoinase A: K7T73_09565, K7T73_17985; N-methylhydantoinase B: K7T73_09560, K7T73_17980.
  L-Glutamate 5-semialdehyde => L-Glutamate. L-Glutamate 5-semialdehyde + NAD+ + H2O <=> L-Glutamate + NADH + H+ (R00245, EC 1.2.1.88). Catalysed by 1-pyrroline-5-carboxylate dehydrogenase: pruA.
  (S)-1-Pyrroline-5-carboxylate => L-Glutamate. (S)-1-Pyrroline-5-carboxylate + NAD+ + 2 H2O <=> L-Glutamate + NADH + H+ (R00707, EC 1.2.1.88). Catalysed by 1-pyrroline-5-carboxylate dehydrogenase: pruA.
  L-1-Pyrroline-3-hydroxy-5-carboxylate => Hydroxyproline. Hydroxyproline + NAD+ <=> L-1-Pyrroline-3-hydroxy-5-carboxylate + NADH + H+ (R03291, EC 1.5.1.2). Catalysed by pyrroline-5-carboxylate reductase: proC.
  L-1-Pyrroline-3-hydroxy-5-carboxylate => Hydroxyproline. Hydroxyproline + NADP+ <=> L-1-Pyrroline-3-hydroxy-5-carboxylate + NADPH + H+ (R03293, EC 1.5.1.2). Catalysed by pyrroline-5-carboxylate reductase: proC.
  L-4-Hydroxyglutamate semialdehyde => L-erythro-4-Hydroxyglutamate. L-erythro-4-Hydroxyglutamate + NADH + H+ <=> L-4-Hydroxyglutamate semialdehyde + NAD+ + H2O (R05051, EC 1.2.1.88). Catalysed by 1-pyrroline-5-carboxylate dehydrogenase: pruA.
  L-erythro-4-Hydroxyglutamate => (4R)-4-Hydroxy-2-oxoglutarate. L-erythro-4-Hydroxyglutamate + 2-Oxoglutarate <=> (4R)-4-Hydroxy-2-oxoglutarate + L-Glutamate (R05052, EC 2.6.1.1). Catalysed by aspartate aminotransferase: K7T73_11440.
  L-erythro-4-Hydroxyglutamate => (4R)-4-Hydroxy-2-oxoglutarate. D-Aspartate + (4R)-4-Hydroxy-2-oxoglutarate <=> Oxaloacetate + L-erythro-4-Hydroxyglutamate (R05053, EC 2.6.1.21). Catalysed by D-alanine transaminase: dat (K7T73_19200).
  L-1-Pyrroline-3-hydroxy-5-carboxylate => L-erythro-4-Hydroxyglutamate. L-1-Pyrroline-3-hydroxy-5-carboxylate + NAD+ + 2 H2O <=> L-erythro-4-Hydroxyglutamate + NADH + H+ (R04444, EC 1.2.1.88). Catalysed by 1-pyrroline-5-carboxylate dehydrogenase: pruA.
  L-1-Pyrroline-3-hydroxy-5-carboxylate => L-erythro-4-Hydroxyglutamate. L-1-Pyrroline-3-hydroxy-5-carboxylate + NADP+ + 2 H2O <=> L-erythro-4-Hydroxyglutamate + NADPH + H+ (R04445, EC 1.2.1.88). Catalysed by 1-pyrroline-5-carboxylate dehydrogenase: pruA.
  L-Proline <=> D-Proline (R01255, EC 5.1.1.4). Catalysed by proline racemase: K7T73_20670, K7T73_21105, K7T73_21140.

[Modules complete in this genome]
  Polyamine biosynthesis, arginine => agmatine => putrescine => spermidine (M00133)
  GABA biosynthesis, eukaryotes, putrescine => GABA (M00135)
  Proline biosynthesis, glutamate => proline (M00015)
  Proline degradation, proline => glutamate (M00970)
  Proline metabolism (M00972)
